# Cellular respiration > oxidative phosphorylation > cytochrome c oxidase complex > accessory assembly components > component COX15

Organism: Medicago truncatula
Source: MapMan bin assignment (PLAZA 5.0)

Genes assigned to this bin (2):
- Medtr3g095790
- Medtr5g096830

Identifier: 2.4.5.2.3
Parent bin: Cellular respiration > oxidative phosphorylation > cytochrome c oxidase complex > accessory assembly components
